Selenocompound metabolism in Brucella canis (strain ATCC 23365 / NCTC 10854)
Subsystem of Path2Models BMID000000140797, a genome-scale metabolic model of Brucella canis (strain ATCC 23365 / NCTC 10854). It holds 10 reactions and 13 genes.
The model assigns no subsystems; reactions are grouped by the KEGG pathway of their KEGG reaction, so a group may be only a fragment of its pathway. Arrows are two-way because the pipeline did not curate directions.

1. Hydrogen selenide:NADP+ oxidoreductase (MNXR15372_i), EC 1.8.1.2, 1.8.1.9
   2 H(+) + 3 H2O + 3 NADP(+) + hydrogen selenide ⇌ 5 H(+) + selenous acid + 3 NADPH  (intracellular)
   Genes: BCAN_RS04765 [BCAN_A1041] or trxB [BCAN_A1536]

2. R09367 (MNXR61124_i)
   H(+) + selenous acid + 4 glutathione ⇌ glutathione disulfide(2-) + 3 H2O + selenodiglutathione(2-)  (intracellular)

3. L-selenocysteine selenide-lyase (L-alanine-forming) (MNXR57189_i), EC 4.4.1.16
   H(+) + L-alanine zwitterion + an oxidized electron acceptor + hydrogen selenide ⇌ AH2 + L-selenocysteine zwitterion  (intracellular)
   Genes: BCAN_RS04330 [BCAN_A0945] or MetaCyc_GJ7I_935_MONOMER

4. ATP:selenate adenylyltransferase (MNXR55908_i), EC 2.7.7.4
   2 H(+) + selenic acid + ATP ⇌ 2 H(+) + diphosphate(3-) + adenosine 5'-phosphoselenate  (intracellular)
   Genes: cysD [BCAN_A0197] or cysN [BCAN_A0198] or MetaCyc_GJ7I_196_MONOMER or MetaCyc_GJ7I_197_MONOMER

5. Selenomethionine:tRNAMet ligase (AMP-forming) (MNXR59708_i), EC 6.1.1.10
   diphosphate(3-) + AMP + Sem-tRNA(Met) ⇌ L-selenomethionine + ATP + tRNA(Met)  (intracellular)
   Genes: metG [BCAN_A1012]

6. Selenomethionine methanethiol-lyase (deaminating) (MNXR59707_i), EC 4.4.1.1, 4.4.1.11
   NH4(+) + 2-oxobutanoate + methylselenol ⇌ L-selenomethionine + H2O  (intracellular)
   Genes: BCAN_RS09070 [BCAN_A2010]

7. 5-methyltetrahydropteroyltri-L-glutamate:L-selenohomocysteine Se-methyltransferase (MNXR61122_i), EC 2.1.1.13, 2.1.1.14
   5 H(+) + L-selenomethionine + tetrahydropteroyltri-L-glutamate(4-) ⇌ 5 H(+) + selenohomocysteine + 5-methyltetrahydropteroyltri-L-glutamate(4-)  (intracellular)
   Genes: metH [BCAN_A0193]

8. Selenocystathionine L-homocysteine-lyase (deaminating) (MNXR15847_i), EC 4.4.1.8
   2 H(+) + NH4(+) + pyruvate + selenohomocysteine ⇌ 2 H(+) + L-selenocystathionine + H2O  (intracellular)
   Genes: BCAN_RS03425 [BCAN_A0754] or MetaCyc_GJ7I_746_MONOMER

9. Se-methyl-L-selenocysteine methaneselenol-lyase (deaminating; pyruvate-forming) (MNXR61123_i), EC 4.4.1.16
   H2O + Se-methyl-L-selenocysteine zwitterion ⇌ NH4(+) + pyruvate + methylselenol  (intracellular)
   Genes: BCAN_RS04330 [BCAN_A0945]

10. methaneselenol:NADP+ oxidoreductase (MNXR61128_i), EC 1.8.1.9
   2 H2O + 2 NADP(+) + methylselenol ⇌ 2 H(+) + Methylselenic acid + 2 NADPH  (intracellular)
   Genes: BCAN_RS04765 [BCAN_A1041] or trxB [BCAN_A1536]